D-glycero-D-manno-heptose 7-phosphate biosynthesis in Allomeiothermus silvanus DSM 9946

Class: Carbohydrate biosynthesis. Proteins placed by automatic annotation (unreviewed entries).

Sub-pathway: D-glycero-alpha-D-manno-heptose 7-phosphate and D-glycero-beta-D-manno-heptose 7-phosphate from sedoheptulose 7-phosphate
Step 1 of 1: D-sedoheptulose-7-phosphate isomerase (EC 5.3.1.28). Genes: gmhA (Mesil_0237, D7BHE3)
  2 D-sedoheptulose 7-phosphate = D-glycero-alpha-D-manno-heptose 7-phosphate + D-glycero-beta-D-manno-heptose 7-phosphate [RHEA:27489]
